Organism: Neomicrococcus lactis. Proteins placed by automatic annotation (unreviewed entries).

Sub-pathway: (S)-malate from isocitrate
Step 2 of 2: malate synthase (EC 2.3.3.9). Genes: BKA12_001622 (A0A7W8YBW2)
  glyoxylate + acetyl-CoA + H2O = (S)-malate + CoA + H(+) [RHEA:18181]

Pathway: glyoxylate cycle (carbohydrate metabolism) in Neomicrococcus lactis.
